# Lysine biosynthesis - Shewanella acanthi
KEGG pathway sach00300
Organism: Shewanella acanthi (Prokaryotes > Bacteria > other Gammaproteobacteria > Shewanella)
Genes are placed on KEGG's reference pathway by orthology. The organism may not use every step.
Only part of this genome's gene assignments is listed here.
Class: Metabolism > Amino acid metabolism

Lysine biosynthesis, succinyl-DAP pathway, aspartate => lysine (module M00016, complete in this genome)
(1) L-Aspartate => 4-Phospho-L-aspartate. ATP + L-Aspartate <=> ADP + 4-Phospho-L-aspartate (R00480, EC 2.7.2.4). Catalysed by aspartate kinase: lysC (K0H61_02510); bifunctional aspartokinase / homoserine dehydrogenase 1: thrA (K0H61_04850).
(2) 4-Phospho-L-aspartate => L-Aspartate 4-semialdehyde. Reaction R02291.
(3) L-Aspartate 4-semialdehyde => (2S,4S)-4-Hydroxy-2,3,4,5-tetrahydrodipicolinate. L-Aspartate 4-semialdehyde + Pyruvate <=> (2S,4S)-4-Hydroxy-2,3,4,5-tetrahydrodipicolinate + H2O (R10147, EC 4.3.3.7). Catalysed by 4-hydroxy-tetrahydrodipicolinate synthase: dapA (K0H61_07125).
(4) (2S,4S)-4-Hydroxy-2,3,4,5-tetrahydrodipicolinate => 2,3,4,5-Tetrahydrodipicolinate. 2,3,4,5-Tetrahydrodipicolinate + NAD+ + H2O <=> (2S,4S)-4-Hydroxy-2,3,4,5-tetrahydrodipicolinate + NADH + H+ (R04198, EC 1.17.1.8). Catalysed by 4-hydroxy-tetrahydrodipicolinate reductase: dapB (K0H61_04035). Alternatively: 2,3,4,5-Tetrahydrodipicolinate + NADP+ + H2O <=> (2S,4S)-4-Hydroxy-2,3,4,5-tetrahydrodipicolinate + NADPH + H+ (R04199, EC 1.17.1.8). Catalysed by 4-hydroxy-tetrahydrodipicolinate reductase: dapB.
(5) 2,3,4,5-Tetrahydrodipicolinate => N-Succinyl-2-L-amino-6-oxoheptanedioate. Succinyl-CoA + 2,3,4,5-Tetrahydrodipicolinate + H2O <=> CoA + N-Succinyl-2-L-amino-6-oxoheptanedioate (R04365, EC 2.3.1.117). Catalysed by 2,3,4,5-tetrahydropyridine-2,6-dicarboxylate N-succinyltransferase: dapD (K0H61_11865).
(6) N-Succinyl-2-L-amino-6-oxoheptanedioate <=> N-Succinyl-LL-2,6-diaminoheptanedioate. Reaction R04475.
(7) N-Succinyl-LL-2,6-diaminoheptanedioate => LL-2,6-Diaminoheptanedioate. N-Succinyl-LL-2,6-diaminoheptanedioate + H2O <=> Succinate + LL-2,6-Diaminoheptanedioate (R02734, EC 3.5.1.18). Catalysed by succinyl-diaminopimelate desuccinylase: dapE (K0H61_08235).
(8) LL-2,6-Diaminoheptanedioate <=> meso-2,6-Diaminoheptanedioate (R02735, EC 5.1.1.7). Catalysed by diaminopimelate epimerase: dapF (K0H61_01430).
(9) meso-2,6-Diaminoheptanedioate => L-Lysine. meso-2,6-Diaminoheptanedioate <=> L-Lysine + CO2 (R00451, EC 4.1.1.20). Catalysed by diaminopimelate decarboxylase: lysA (K0H61_01425).

Further reactions
- meso-2,6-Diaminoheptanedioate => UDP-N-acetylmuramoyl-L-alanyl-gamma-D-glutamyl-meso-2,6-diaminopimelate. ATP + UDP-N-acetylmuramoyl-L-alanyl-D-glutamate + meso-2,6-Diaminoheptanedioate <=> ADP + Orthophosphate + UDP-N-acetylmuramoyl-L-alanyl-gamma-D-glutamyl-meso-2,6-diaminopimelate (R02788, EC 6.3.2.13). Catalysed by UDP-N-acetylmuramoyl-L-alanyl-D-glutamate--2,6-diaminopimelate ligase: murE (K0H61_15865).
- UDP-N-acetylmuramoyl-L-alanyl-gamma-D-glutamyl-meso-2,6-diaminopimelate => UDP-N-acetylmuramoyl-L-alanyl-D-glutamyl-6-carboxy-L-lysyl-D-alanyl-D-alanine. ATP + UDP-N-acetylmuramoyl-L-alanyl-gamma-D-glutamyl-meso-2,6-diaminopimelate + D-Alanyl-D-alanine <=> ADP + Orthophosphate + UDP-N-acetylmuramoyl-L-alanyl-D-glutamyl-6-carboxy-L-lysyl-D-alanyl-D-alanine (R04617, EC 6.3.2.10). Catalysed by UDP-N-acetylmuramoyl-tripeptide--D-alanyl-D-alanine ligase: murF (K0H61_15860).
- L-Homoserine <=> L-Aspartate 4-semialdehyde. L-Homoserine + NAD+ <=> L-Aspartate 4-semialdehyde + NADH + H+ (R01773, EC 1.1.1.3). Catalysed by bifunctional aspartokinase / homoserine dehydrogenase 1: thrA.
- L-Homoserine <=> L-Aspartate 4-semialdehyde. L-Homoserine + NADP+ <=> L-Aspartate 4-semialdehyde + NADPH + H+ (R01775, EC 1.1.1.3). Catalysed by bifunctional aspartokinase / homoserine dehydrogenase 1: thrA.

Modules complete in this genome
- Lysine biosynthesis, succinyl-DAP pathway, aspartate => lysine (M00016)
